CRISPR-Cas system in Anoxybacillus flavithermus WK1

Genome GCF_000019045.1 (Bacilli); 9 of 46 orthologous groups present.

- Cas3, CRISPR-Cas type I system-associated endonuclease/helicase Cas3 (COG1203): AFLV_RS04245 (WP_041638065.1, 725 aa)
- Cas2, CRISPR/Cas system-associated endoribonuclease Cas2 (COG1343): AFLV_RS04260 (WP_012574449.1, 87 aa)
- Cas4, CRISPR/Cas system-associated exonuclease Cas4, RecB family (COG1468): AFLV_RS04250 (WP_012574447.1, 165 aa)
- Cas1, CRISPR-Cas system-associated integrase Cas1 (COG1518): AFLV_RS04255 (WP_012574448.1, 327 aa)
- Cas6, CRISPR/Cas system endoribonuclease Cas6, RAMP superfamily (COG1583): AFLV_RS04225 (WP_041638064.1, 242 aa)
- Cas5, CRISPR/Cas system-associated protein Cas5, RAMP superfamily (COG1688): AFLV_RS04240 (WP_012574445.1, 233 aa)
- Cas7, CRISPR-Cas system type I effector complex subunit Cas7,  RAMP superfamily (COG1857): AFLV_RS04235 (WP_012574444.1, 295 aa)
- Csa3, CRISPR-associated protein Csa3, CARF domain (COG3415): AFLV_RS00925 (WP_012573883.1, 186 aa), AFLV_RS00940 (WP_041637611.1, 176 aa), AFLV_RS07570 (WP_012575033.1, 176 aa), AFLV_RS11440 (WP_041638823.1, 176 aa), AFLV_RS12375 (WP_012575900.1, 176 aa), AFLV_RS15265 (WP_094240525.1, 347 aa), AFLV_RS15305 (WP_277905638.1, 346 aa), AFLV_RS15815 (WP_012573973.1, 216 aa), AFLV_RS15850 (WP_244374853.1, 108 aa), AFLV_RS15860 (WP_244374859.1, 223 aa)
- Cas8b2, CRISPR-Cas system type I-B effector complex large subunit Cas8b2 (COG5939): AFLV_RS04230 (WP_012574443.1, 591 aa)
Not found in this genome: Csm5 (COG1332), Cmr4 (COG1336), Csm3 (COG1337), Cas10 (COG1353), Cmr1 (COG1367), Csm2 (COG1421), Csx1 (COG1517), Csm4 (COG1567), Cmr6 (COG1604), Cmr3 (COG1769), Cas3 (COG2254), Cmr5 (COG3337), Cas9 (COG3513), Cas7 (COG3649), Csm6 (COG4006), Cas4 (COG4343), Cas6a (COG5551), Cas10d (COG5930), Cas12a (COG5931), Cas3f (COG5932), Cas5f (COG5933), Cas6e (COG5934), Cas6f (COG5935), Cas7f (COG5936), Cas8a4 (COG5937), Cas8b1 (COG5938), Cas8b3 (COG5940), Cas8c (COG5941), Cas8e (COG5942), Cas8f (COG5943), Cas8g1 (COG5944), Csb1gr7 (COG5945), Csb5gr5 (COG5946), Csc1gr5 (COG5947), Csc2gr7 (COG5948), Cse2gr11 (COG5949), Csx10gr5 (COG5950)
